Phytohormone action > auxin > transport > auxin efflux transporter (ABCB19)
Citrus clementina, MapMan bin assignment (PLAZA 5.0)

Identifier: 11.2.4.3
Parent bin: Phytohormone action > auxin > transport

Genes assigned to this bin (1):
- LOC18039138 (ABC transporter B family member 19)
